Sec pathway in Flaviflexus salsibiostraticola KCTC 33148

Genome GCF_003952265.1 (Actinomycetota); 6 of 9 orthologous groups present.

- SecA, Preprotein translocase subunit SecA (COG0653): EJO69_RS06160 (WP_126040248.1, 904 aa)
- SecE, Preprotein translocase subunit SecE (COG0690): EJO69_RS11805 (WP_245993668.1, 83 aa)
- SecY, Preprotein translocase subunit SecY (COG0201): EJO69_RS12130 (WP_126042183.1, 428 aa)
- Srp, Signal recognition particle GTPase Srp/Ffh (COG0541): EJO69_RS04925 (WP_126039847.1, 515 aa)
- FtsY, Signal recognition particle GTPase FtsY (COG0552): EJO69_RS04930 (WP_211331499.1, 393 aa)
- YidC, Membrane protein insertase Oxa1/YidC/SpoIIIJ (COG0706): EJO69_RS08250 (WP_126040920.1, 422 aa)
Not found in this genome: SecB (COG1952), SecG (COG1314), Oxa1 (COG1422)
